Organism: Solanum tuberosum
Source: MapMan bin assignment (PLAZA 5.0)

Subunit alpha (1):
LOC102602760

Subunit beta (1):
PGSC0003DMG400005677

Accessory subunit (1):
LOC102593627

MapMan bin: Vesicle trafficking > post-Golgi trafficking > vesicle tethering > RAB-GTPase membrane association > RAB-GTPase geranylgeranyltransferase (RGT) complex
Identifier: 22.3.4.4.1
Parent bin: Vesicle trafficking > post-Golgi trafficking > vesicle tethering > RAB-GTPase membrane association
Child terms with annotated genes: Vesicle trafficking > post-Golgi trafficking > vesicle tethering > RAB-GTPase membrane association > RAB-GTPase geranylgeranyltransferase (RGT) complex > subunit alpha (1); Vesicle trafficking > post-Golgi trafficking > vesicle tethering > RAB-GTPase membrane association > RAB-GTPase geranylgeranyltransferase (RGT) complex > subunit beta (1); Vesicle trafficking > post-Golgi trafficking > vesicle tethering > RAB-GTPase membrane association > RAB-GTPase geranylgeranyltransferase (RGT) complex > accessory subunit (1)
